Organism: Exophiala dermatitidis NIH/UT8656. Proteins placed by automatic annotation (unreviewed entries).

Sub-pathway: dehydro-D-arabinono-1,4-lactone from D-arabinose
Step 2 of 2: D-arabinono-1,4-lactone oxidase (EC 1.1.3.37). Genes: HMPREF1120_02281 (H6BS50)
  D-arabinono-1,4-lactone + O2 = dehydro-D-arabinono-1,4-lactone + H2O2 + H(+) [RHEA:23756]

Pathway: D-erythroascorbate biosynthesis (cofactor biosynthesis) in Exophiala dermatitidis NIH/UT8656.
